Pathway: Proteasome - Methanosarcina mazei C16
KEGG pathway mmac03050
Organism: Methanosarcina mazei C16 (Prokaryotes > Archaea > Methanobacteriota > Methanosarcina)
Genes are placed on KEGG's reference pathway by orthology. The organism may not use every step.
Class: Genetic Information Processing > Folding, sorting and degradation

The proteasome is a protein-destroying apparatus involved in many essential cellular functions, such as regulation of cell cycle, cell differentiation, signal transduction pathways, antigen processing for appropriate immune responses, stress signaling, inflammatory responses, and apoptosis. It is capable of degrading a variety of cellular proteins in a rapid and timely fashion and most substrate proteins are modified by ubiquitin before their degradation by the proteasome. The proteasome is a large protein complex consisting of a proteolytic core called the 20S particle and ancillary factors that regulate its activity in various ways. The most common form is the 26S proteasome containing one 20S core particle and two 19S regulatory particles that enable the proteasome to degrade ubiquitinated proteins by an ATP-dependent mechanism. Another form is the immunoproteasome containing two 11S regulatory particles, PA28 alpha and PA28 beta, which are induced by interferon gamma under the conditions of intensified immune response. Other regulatory particles include PA28 gamma and PA200. Although PA28 gamma also belongs to a family of activators of the 20S proteasome, it is localized within the nucleus and forms a homoheptamer. PA28 gamma has been implicated in the regulation of cell cycle progression and apoptosis. PA200 has been identified as a large nuclear protein that stimulates proteasomal hydrolysis of peptides.

Genes:
- MSMAC_0525: Proteasome-activating AAA-ATPase (PAN), archaeal [K03420]
- MSMAC_0299: Proteasome-activating AAA-ATPase (PAN), archaeal [K03420]
- MSMAC_1024: Proteasome subunit alpha, archaeal [K03432; EC 3.4.25.1]
- MSMAC_0622: Proteasome subunit beta, archaeal [K03433; EC 3.4.25.1]
